Organism: Ciceribacter ferrooxidans. Proteins placed by automatic annotation (unreviewed entries).

Sub-pathway: (S)-dihydroorotate from bicarbonate
Step 1 of 3: carbamoyl-phosphate synthase (glutamine-hydrolyzing) (EC 6.3.5.5); glutaminase (EC 3.5.1.2). Genes: carA (EUU22_12970, A0A4Q2T255)
  hydrogencarbonate + L-glutamine + 2 ATP + H2O = carbamoyl phosphate + L-glutamate + 2 ADP + phosphate + 2 H(+) [RHEA:18633]
  L-glutamine + H2O = L-glutamate + NH4(+) [RHEA:15889]
Step 1 of 3: carbamoyl-phosphate synthase (glutamine-hydrolyzing) (EC 6.3.5.5); carbamoyl-phosphate synthase (ammonia) (EC 6.3.4.16). Genes: carB (EUU22_12935, A0A4Q2T041)
  hydrogencarbonate + L-glutamine + 2 ATP + H2O = carbamoyl phosphate + L-glutamate + 2 ADP + phosphate + 2 H(+) [RHEA:18633]
  hydrogencarbonate + NH4(+) + 2 ATP = carbamoyl phosphate + 2 ADP + phosphate + 2 H(+) [RHEA:18029]
Step 2 of 3: aspartate carbamoyltransferase (EC 2.1.3.2). Genes: pyrB (EUU22_06415, A0A4Q2TEH2)
  carbamoyl phosphate + L-aspartate = N-carbamoyl-L-aspartate + phosphate + H(+) [RHEA:20013]
Step 3 of 3: dihydroorotase (EC 3.5.2.3). Genes: pyrC (EUU22_18105, A0A4Q2SZD6)
  (S)-dihydroorotate + H2O = N-carbamoyl-L-aspartate + H(+) [RHEA:24296]

Sub-pathway: orotate from (S)-dihydroorotate (quinone route)
Step 1 of 1: dihydroorotate dehydrogenase (quinone) (EC 1.3.5.2). Genes: pyrD (EUU22_18660, A0A4Q2SVL1)
  (S)-dihydroorotate + a quinone = orotate + a quinol [RHEA:30187]

Sub-pathway: UMP from orotate
Step 1 of 2: orotate phosphoribosyltransferase (EC 2.4.2.10). Genes: pyrE (EUU22_18115, A0A4Q2SVA7)
  orotidine 5'-phosphate + diphosphate = orotate + 5-phospho-alpha-D-ribose 1-diphosphate [RHEA:10380]
Step 2 of 2: orotidine-5'-phosphate decarboxylase (EC 4.1.1.23). Genes: pyrF (EUU22_17390, A0A4Q2SZ38)
  orotidine 5'-phosphate + H(+) = UMP + CO2 [RHEA:11596]

Pathway: UMP biosynthesis via de novo pathway (pyrimidine metabolism) in Ciceribacter ferrooxidans.
